Menaquinone biosynthesis in Hallella multisaccharivorax DSM 17128

Class: Quinol/quinone metabolism. Proteins placed by automatic annotation (unreviewed entries).

Sub-pathway: menaquinol from 1,4-dihydroxy-2-naphthoate
Step 1 of 2: 1,4-dihydroxy-2-naphthoate polyprenyltransferase (EC 2.5.1.74). Genes: menA (Premu_2790, F8NCV1)
  an all-trans-polyprenyl diphosphate + 1,4-dihydroxy-2-naphthoate + H(+) = a 2-demethylmenaquinol + CO2 + diphosphate [RHEA:26478]
Step 2 of 2: demethylmenaquinone methyltransferase (EC 2.1.1.163). Genes: menG (Premu_1094, F8N8G7)
  a 2-demethylmenaquinol + S-adenosyl-L-methionine = a menaquinol + S-adenosyl-L-homocysteine + H(+) [RHEA:42640]

Not placed at a step:
Member: 2-succinyl-5-enolpyruvyl-6-hydroxy-3-cyclohexene-1-carboxylic-acid synthase (EC 2.2.1.9). Genes: menD (Premu_1114, F8N8I7)
  isochorismate + 2-oxoglutarate + H(+) = 5-enolpyruvoyl-6-hydroxy-2-succinyl-cyclohex-3-ene-1-carboxylate + CO2 [RHEA:25593]
Member: 1,4-dihydroxy-2-naphthoyl-CoA synthase (EC 4.1.3.36). Genes: menB (Premu_1115, F8N8I8)
  2-succinylbenzoyl-CoA + H(+) = 1,4-dihydroxy-2-naphthoyl-CoA + H2O [RHEA:26562]
